FAD biosynthesis in Candidatus Methanoperedens nitratireducens

Class: Cofactor biosynthesis. Proteins placed by automatic annotation (unreviewed entries).

Sub-pathway: FAD from FMN
Step 1 of 1: FAD synthase (EC 2.7.7.2). Genes: ribL (ANME2D_01638, A0A062V8Z1), ribL (MNV_1050001, A0A284VIH7)
  FMN + ATP + H(+) = FAD + diphosphate [RHEA:17237]
